A KEGG organism pathway
Organism: Athalassotoga saccharophila (Prokaryotes > Bacteria > Thermotogota > Athalassotoga)
Genes are placed on KEGG's reference pathway by orthology. The organism may not use every step.

## Reactions
- Digalactosylceramide => Galactosylceramide. Digalactosylceramide + H2O <=> Galactosylceramide + D-Galactose (R04019, EC 3.2.1.22). Catalysed by alpha-galactosidase: ATHSA_0378, ATHSA_1091, ATHSA_1658.
- Lactosylceramide => Glucosylceramide. Lactosylceramide + H2O <=> Glucosylceramide + D-Galactose (R03355, EC 3.2.1.23). Catalysed by beta-galactosidase: ATHSA_1659.
- alpha-D-Galactosyl-(1->4)-beta-D-galactosyl-(1->4)-beta-D-glucosyl-(1<->1)-ceramide => Lactosylceramide. alpha-D-Galactosyl-(1->4)-beta-D-galactosyl-(1->4)-beta-D-glucosyl-(1<->1)-ceramide + H2O <=> D-Galactose + Lactosylceramide (R03618, EC 3.2.1.22). Catalysed by alpha-galactosidase: ATHSA_0378, ATHSA_1091, ATHSA_1658.

This pathway is Sphingolipid metabolism - Athalassotoga saccharophila.
KEGG pathway asac00600
Class: Metabolism > Lipid metabolism
